Organism: Beta vulgaris subsp. vulgaris
Source: MapMan bin assignment (MapMan store resource 534)

Genes assigned to this bin (1):
- bv6_128810_fjft

MapMan bin: Protein biosynthesis > ribosome biogenesis > small ribosomal subunit (SSU) > SSU processome > pre-40S ribosomal subunit nuclear assembly > UtpC module > assembly factor (UTP22)
Identifier: 17.1.3.2.1.4.1
Parent bin: Protein biosynthesis > ribosome biogenesis > small ribosomal subunit (SSU) > SSU processome > pre-40S ribosomal subunit nuclear assembly > UtpC module
